A KEGG organism pathway
Organism: Xanthomonas oryzae pv. oryzicola BLS256 (Prokaryotes > Bacteria > other Gammaproteobacteria > Xanthomonas)
The steps and any description are KEGG's general ones. This genome's genes are matched to them by orthology.

Reaction sequence 1:
(1) L-Glutamate => L-Glutamyl 5-phosphate. ATP + L-Glutamate <=> ADP + L-Glutamyl 5-phosphate (R00239, EC 2.7.2.11). Catalysed by glutamate 5-kinase: proB (XOC_2741).
(2) L-Glutamyl 5-phosphate => L-Glutamate 5-semialdehyde. L-Glutamate 5-semialdehyde + Orthophosphate + NADP+ <=> L-Glutamyl 5-phosphate + NADPH + H+ (R03313, EC 1.2.1.41). Catalysed by glutamate-5-semialdehyde dehydrogenase: proA (XOC_2740).
(3) L-Glutamate 5-semialdehyde <=> (S)-1-Pyrroline-5-carboxylate. L-Glutamate 5-semialdehyde <=> (S)-1-Pyrroline-5-carboxylate + H2O (R03314). Non-enzymatic.
(4) (S)-1-Pyrroline-5-carboxylate <=> L-Proline. L-Proline + NADP+ <=> (S)-1-Pyrroline-5-carboxylate + NADPH + H+ (R01251, EC 1.5.1.2). Catalysed by pyrroline-5-carboxylate reductase: proC (XOC_1485).

Reaction sequence 2:
(1) L-Proline => (S)-1-Pyrroline-5-carboxylate. L-Proline + Quinone <=> (S)-1-Pyrroline-5-carboxylate + Hydroquinone (R01253, EC 1.5.5.2). Catalysed by RHH-type transcriptional regulator, proline utilization regulon repressor / proline dehydrogenase / delta 1-pyrroline-5-carboxylate dehydrogenase: XOC_0531.
(2) (S)-1-Pyrroline-5-carboxylate <=> L-Glutamate 5-semialdehyde. L-Glutamate 5-semialdehyde <=> (S)-1-Pyrroline-5-carboxylate + H2O (R03314). Non-enzymatic.
(3) L-Glutamate 5-semialdehyde => L-Glutamate. L-Glutamate 5-semialdehyde + NADP+ + H2O <=> L-Glutamate + NADPH + H+ (R13148, EC 1.2.1.88). Catalysed by RHH-type transcriptional regulator, proline utilization regulon repressor / proline dehydrogenase / delta 1-pyrroline-5-carboxylate dehydrogenase: XOC_0531.

Reaction sequence 3 (genes listed for only part of it):
(1) L-Arginine => Agmatine. L-Arginine <=> Agmatine + CO2 (R00566, EC 4.1.1.19). Catalysed by arginine decarboxylase: speA (XOC_4241).
(2) Agmatine => Putrescine. Reaction R01157. No gene is listed for this step.
(3) New starting compound: S-Adenosyl-L-methionine => S-Adenosylmethioninamine. S-Adenosyl-L-methionine + H+ <=> S-Adenosylmethioninamine + CO2 (R00178, EC 4.1.1.50). Catalysed by S-adenosylmethionine decarboxylase: samDC (XOC_4201).
(4) S-Adenosylmethioninamine + Putrescine => Spermidine. S-Adenosylmethioninamine + Putrescine <=> 5'-Methylthioadenosine + Spermidine (R01920, EC 2.5.1.16). Catalysed by spermidine synthase: speE (XOC_4242).

Reaction sequence 4 (genes listed for only part of it):
(1) Putrescine => N-Acetylputrescine. Reaction R01156. No gene is listed for this step.
(2) N-Acetylputrescine => N4-Acetylaminobutanal. N-Acetylputrescine + H2O + Oxygen <=> N4-Acetylaminobutanal + Ammonia + Hydrogen peroxide (R04025, EC 1.4.3.4). Catalysed by monoamine oxidase: XOC_3685.
(3) N4-Acetylaminobutanal => 4-Acetamidobutanoate. N4-Acetylaminobutanal + NAD+ + H2O <=> 4-Acetamidobutanoate + NADH + H+ (R05050, EC 1.2.1.3). Catalysed by aldehyde dehydrogenase (NAD+): XOC_0933.
(4) 4-Acetamidobutanoate => 4-Aminobutanoate. Reaction R01987. No gene is listed for this step.

Further reactions:
  gamma-L-Glutamylputrescine => gamma-Glutamyl-gamma-aminobutyraldehyde. gamma-L-Glutamylputrescine + H2O + Oxygen <=> gamma-Glutamyl-gamma-aminobutyraldehyde + Ammonia + Hydrogen peroxide (R07415, EC 1.4.3.-). Catalysed by gamma-glutamylputrescine oxidase: XOC_1995.
  (S)-1-Pyrroline-5-carboxylate <=> L-Proline. L-Proline + NAD+ <=> (S)-1-Pyrroline-5-carboxylate + NADH + H+ (R01248, EC 1.5.1.2). Catalysed by pyrroline-5-carboxylate reductase: proC.
  L-Arginine => L-Ornithine. L-Arginine + H2O <=> L-Ornithine + Urea (R00551, EC 3.5.3.1). Catalysed by arginase: rocF (XOC_4304).
  N-Carbamoylputrescine => Putrescine. N-Carbamoylputrescine + H2O <=> Putrescine + CO2 + Ammonia (R01152, EC 3.5.1.53). Catalysed by N-carbamoylputrescine amidase: XOC_2698.
  4-Aminobutyraldehyde => 4-Aminobutanoate. 4-Aminobutyraldehyde + NADP+ + H2O <=> 4-Aminobutanoate + NADPH + H+ (R01986, EC 1.2.1.3). Catalysed by aldehyde dehydrogenase (NAD+): XOC_0933.
  4-Aminobutyraldehyde => 4-Aminobutanoate. 4-Aminobutyraldehyde + NAD+ + H2O <=> 4-Aminobutanoate + NADH + H+ (R02549, EC 1.2.1.3). Catalysed by aldehyde dehydrogenase (NAD+): XOC_0933.
  Putrescine => 4-Aminobutyraldehyde. Putrescine + Pyruvate <=> 4-Aminobutyraldehyde + L-Alanine (R08714, EC 2.6.1.113). Catalysed by putrescine---pyruvate transaminase: XOC_2015.
  Creatinine => N-Methylhydantoin. Creatinine + H2O <=> N-Methylhydantoin + Ammonia (R02922, EC 3.5.4.21). Catalysed by cytosine/creatinine deaminase: XOC_0700.
  L-Glutamate 5-semialdehyde => L-Glutamate. L-Glutamate 5-semialdehyde + NAD+ + H2O <=> L-Glutamate + NADH + H+ (R00245, EC 1.2.1.88). Catalysed by RHH-type transcriptional regulator, proline utilization regulon repressor / proline dehydrogenase / delta 1-pyrroline-5-carboxylate dehydrogenase: XOC_0531.
  (S)-1-Pyrroline-5-carboxylate => L-Glutamate. (S)-1-Pyrroline-5-carboxylate + NAD+ + 2 H2O <=> L-Glutamate + NADH + H+ (R00707, EC 1.2.1.88). Catalysed by RHH-type transcriptional regulator, proline utilization regulon repressor / proline dehydrogenase / delta 1-pyrroline-5-carboxylate dehydrogenase: XOC_0531.
  L-1-Pyrroline-3-hydroxy-5-carboxylate => Hydroxyproline. Hydroxyproline + NAD+ <=> L-1-Pyrroline-3-hydroxy-5-carboxylate + NADH + H+ (R03291, EC 1.5.1.2). Catalysed by pyrroline-5-carboxylate reductase: proC.
  L-1-Pyrroline-3-hydroxy-5-carboxylate => Hydroxyproline. Hydroxyproline + NADP+ <=> L-1-Pyrroline-3-hydroxy-5-carboxylate + NADPH + H+ (R03293, EC 1.5.1.2). Catalysed by pyrroline-5-carboxylate reductase: proC.
  L-4-Hydroxyglutamate semialdehyde => L-erythro-4-Hydroxyglutamate. L-erythro-4-Hydroxyglutamate + NADH + H+ <=> L-4-Hydroxyglutamate semialdehyde + NAD+ + H2O (R05051, EC 1.2.1.88). Catalysed by RHH-type transcriptional regulator, proline utilization regulon repressor / proline dehydrogenase / delta 1-pyrroline-5-carboxylate dehydrogenase: XOC_0531.
  L-1-Pyrroline-3-hydroxy-5-carboxylate => L-erythro-4-Hydroxyglutamate. L-1-Pyrroline-3-hydroxy-5-carboxylate + NAD+ + 2 H2O <=> L-erythro-4-Hydroxyglutamate + NADH + H+ (R04444, EC 1.2.1.88). Catalysed by RHH-type transcriptional regulator, proline utilization regulon repressor / proline dehydrogenase / delta 1-pyrroline-5-carboxylate dehydrogenase: XOC_0531.
  L-1-Pyrroline-3-hydroxy-5-carboxylate => L-erythro-4-Hydroxyglutamate. L-1-Pyrroline-3-hydroxy-5-carboxylate + NADP+ + 2 H2O <=> L-erythro-4-Hydroxyglutamate + NADPH + H+ (R04445, EC 1.2.1.88). Catalysed by RHH-type transcriptional regulator, proline utilization regulon repressor / proline dehydrogenase / delta 1-pyrroline-5-carboxylate dehydrogenase: XOC_0531.
  Peptide => L-Proline. Peptide + H2O <=> L-Proline + Peptide (R00135, EC 3.4.11.5). Catalysed by proline iminopeptidase: pip (XOC_0963).

The pathway described above: Arginine and proline metabolism - Xanthomonas oryzae pv. oryzicola BLS256
KEGG pathway xor00330
Class: Metabolism > Amino acid metabolism

Modules complete in this genome:
  Proline biosynthesis, glutamate => proline (M00015)
  Proline degradation, proline => glutamate (M00970)
